Tricarboxylic acid cycle in Nitrosococcus halophilus Nc 4

Class: Carbohydrate metabolism. Proteins placed by automatic annotation (unreviewed entries).

Sub-pathway: isocitrate from oxaloacetate
Step 1 of 2: citrate synthase (unknown stereospecificity) (EC 2.3.3.16); citrate (Si)-synthase (EC 2.3.3.1). Genes: Nhal_0580 (D5BWB4)
  oxaloacetate + acetyl-CoA + H2O = citrate + CoA + H(+) [RHEA:16845]
Step 1 of 2: citrate synthase (unknown stereospecificity) (EC 2.3.3.16); citrate (Si)-synthase (EC 2.3.3.1); 2-methylcitrate synthase (EC 2.3.3.5). Genes: Nhal_1207 (D5BZS4)
  oxaloacetate + acetyl-CoA + H2O = citrate + CoA + H(+) [RHEA:16845]
  propanoyl-CoA + oxaloacetate + H2O = (2S,3S)-2-methylcitrate + CoA + H(+) [RHEA:23780]
Step 2 of 2: aconitate hydratase (EC 4.2.1.3); 2-methylisocitrate dehydratase (EC 4.2.1.99). Genes: Nhal_2787 (D5BXU3)
  citrate = D-threo-isocitrate [RHEA:10336]
  (2S,3R)-3-hydroxybutane-1,2,3-tricarboxylate = 2-methyl-cis-aconitate + H2O [RHEA:17941]

Sub-pathway: succinate from succinyl-CoA (ligase route)
Step 1 of 1: succinate--CoA ligase (ADP-forming) (EC 6.2.1.5); succinate--CoA ligase (GDP-forming) (EC 6.2.1.4). Genes: sucC (Nhal_0588, D5BWC2), sucD (Nhal_0589, D5BWC3)
  succinate + ATP + CoA = succinyl-CoA + ADP + phosphate [RHEA:17661]
  GTP + succinate + CoA = succinyl-CoA + GDP + phosphate [RHEA:22120]

Sub-pathway: fumarate from succinate (eukaryal route)
Step 1 of 1: succinate dehydrogenase (EC 1.3.5.1). Genes: Nhal_0708 (D5BX07)
  a quinone + succinate = fumarate + a quinol [RHEA:40523]

Sub-pathway: (S)-malate from fumarate
Step 1 of 1: fumarate hydratase (EC 4.2.1.2). Genes: fumC (Nhal_3131, D5BZG9)
  (S)-malate = fumarate + H2O [RHEA:12460]

Not placed at a step:
Other members. Genes: Nhal_0707 (D5BX06), Nhal_1403 (D5C0Z7)
